A KEGG organism pathway
Organism: Butyrivibrio proteoclasticus (Prokaryotes > Bacteria > Clostridia > Butyrivibrio)
The steps and any description are KEGG's general ones. This genome's genes are matched to them by orthology.

Reactions:
* L-Selenocysteine => L-Alanine + Hydrogen selenide. L-Selenocysteine + Reduced acceptor <=> Hydrogen selenide + L-Alanine + Acceptor (R03599, EC 4.4.1.16). Catalysed by cysteine desulfurase / selenocysteine lyase: sufS (bpr_I0054).
* Selenohomocysteine => L-Selenomethionine. Selenohomocysteine + 5-Methyltetrahydropteroyltri-L-glutamate <=> L-Selenomethionine + Tetrahydropteroyltri-L-glutamate (R09365, EC 2.1.1.13). Catalysed by 5-methyltetrahydrofolate--homocysteine methyltransferase: metH (bpr_I1166).
* L-Selenomethionine => Selenomethionyl-tRNA(Met). ATP + L-Selenomethionine + tRNA(Met) <=> AMP + Diphosphate + Selenomethionyl-tRNA(Met) (R04773, EC 6.1.1.10). Catalysed by methionyl-tRNA synthetase: metG (bpr_I2807).
* Selenite => Hydrogen selenide. Hydrogen selenide + 3 NADP+ + 3 H2O <=> Selenite + 3 NADPH + 5 H+ (R03596, EC 1.8.1.9). Catalysed by thioredoxin reductase (NADPH): trxB (bpr_I2491).
* Methylselenic acid => Methaneselenol. 2 NADPH + 2 H+ + Methylselenic acid <=> 2 NADP+ + 2 H2O + Methaneselenol (R09372, EC 1.8.1.9). Catalysed by thioredoxin reductase (NADPH): trxB.

The pathway described above: Selenocompound metabolism - Butyrivibrio proteoclasticus
KEGG pathway bpb00450
Class: Metabolism > Metabolism of other amino acids
